KBase model GCF_000350305.1: D-Glutamine and D-glutamate metabolism
Organism: Thermoplasmatales archaeon BRNA1
3 reactions.
The model file names no subsystems; reactions are grouped by the subsystem or pathway that their identifiers have in BiGG, VMH, KEGG or MetaCyc, so a group may be only a fragment of its pathway.

1. glutamate racemase (rxn00193_c0), EC 5.1.1.3
   L-Glutamate → D-Glutamate  (cytosol)

2. UDP-N-acetylmuramoyl-L-alanine:D-glutamate ligase(ADP-forming) (rxn02008_c0), EC 6.3.2.9
   ATP + D-Glutamate + UDP-N-acetylmuramoyl-L-alanine → ADP + Phosphate + H+ + UDP-N-acetylmuramoyl-L-alanyl-D-glutamate  (cytosol)

3. UDP-N-acetylmuramate:L-alanine ligase (ADP-forming) (rxn02286_c0), EC 6.3.2.8
   ATP + L-Alanine + UDP-MurNAc → ADP + Phosphate + H+ + UDP-N-acetylmuramoyl-L-alanine  (cytosol)